Organism: Roseateles puraquae. Proteins placed by automatic annotation (unreviewed entries).

Sub-pathway: dUMP from dCTP (dUTP route)
Step 1 of 2: dCTP deaminase (EC 3.5.4.13). Genes: dcd (CDO81_11465, A0A254N8G1)
  dCTP + H2O + H(+) = dUTP + NH4(+) [RHEA:22680]
Step 2 of 2: dUTP diphosphatase (EC 3.6.1.23). Genes: dut (CDO81_02880, A0A254NBR9)
  dUTP + H2O = dUMP + diphosphate + H(+) [RHEA:10248]

Pathway: dUMP biosynthesis (pyrimidine metabolism) in Roseateles puraquae.
